# Cyanoamino acid metabolism - Mariniblastus fucicola
KEGG pathway mff00460
Organism: Mariniblastus fucicola (Prokaryotes > Bacteria > Planctomycetota > Mariniblastus)
Derived from the reference map by orthology, which does not show that the pathway is active here.
Class: Metabolism > Metabolism of other amino acids

Reactions
alpha-Aminopropiononitrile => Alanine. alpha-Aminopropiononitrile + 2 H2O <=> Alanine + Ammonia (R03542, EC 3.5.5.1). Catalysed by nitrilase: nitA (MFFC18_08010).
gamma-Amino-gamma-cyanobutanoate => Glutamate. gamma-Amino-gamma-cyanobutanoate + 2 H2O <=> Glutamate + Ammonia (R01887, EC 3.5.5.1). Catalysed by nitrilase: nitA.
L-Asparagine => L-Aspartate. L-Asparagine + H2O <=> L-Aspartate + Ammonia (R00485, EC 3.5.1.1). Catalysed by L-asparaginase: ansA (MFFC18_11780); L-asparaginase / beta-aspartyl-peptidase: iaaA (MFFC18_35780).
3-Cyano-L-alanine => gamma-Glutamyl-beta-cyanoalanine. 3-Cyano-L-alanine + L-Glutamate <=> gamma-Glutamyl-beta-cyanoalanine + H2O (R03970, EC 2.3.2.2). Catalysed by gamma-glutamyltranspeptidase / glutathione hydrolase: ywrD (MFFC18_05010), ggt (MFFC18_38280).
3-Aminopropiononitrile => gamma-Glutamyl-beta-aminopropiononitrile. 3-Aminopropiononitrile + L-Glutamate <=> gamma-Glutamyl-beta-aminopropiononitrile + H2O (R03971, EC 2.3.2.2). Catalysed by gamma-glutamyltranspeptidase / glutathione hydrolase: ywrD, ggt.
Glycine <=> L-Serine. 5,10-Methylenetetrahydrofolate + Glycine + H2O <=> Tetrahydrofolate + L-Serine (R00945, EC 2.1.2.1). Catalysed by glycine hydroxymethyltransferase: glyA (MFFC18_00280).
